Organism: Brassica oleracea
Source: PlantRegMap (part 1 of 2)

Genes with the motif in their promoter (3225):
LOC106292165, LOC106292166, LOC106292167, LOC106292181, LOC106292189, LOC106292190, LOC106292196, LOC106292212, LOC106292235, LOC106292239, LOC106292242, LOC106292258, LOC106292317, LOC106292323, LOC106292338, LOC106292347, LOC106292369, LOC106292388, LOC106292411, LOC106292433, LOC106292443, LOC106292444, LOC106292456, LOC106292460, LOC106292466,
LOC106292473, LOC106292499, LOC106292510, LOC106292528, LOC106292538, LOC106292543, LOC106292554, LOC106292564, LOC106292573, LOC106292591, LOC106292596, LOC106292629, LOC106292645, LOC106292648, LOC106292654, LOC106292659, LOC106292663, LOC106292664, LOC106292698, LOC106292710, LOC106292718, LOC106292720, LOC106292725, LOC106292754, LOC106292756,
LOC106292775, LOC106292777, LOC106292791, LOC106292807, LOC106292819, LOC106292822, LOC106292838, LOC106292856, LOC106292871, LOC106292885, LOC106292898, LOC106292899, LOC106292931, LOC106292945, LOC106292950, LOC106292959, LOC106292965, LOC106292990, LOC106293003, LOC106293031, LOC106293032, LOC106293034, LOC106293043, LOC106293072, LOC106293076,
LOC106293088, LOC106293104, LOC106293105, LOC106293122, LOC106293150, LOC106293158, LOC106293249, LOC106293274, LOC106293286, LOC106293296, LOC106293368, LOC106293409, LOC106293411, LOC106293414, LOC106293478, LOC106293481, LOC106293488, LOC106293495, LOC106293522, LOC106293528, LOC106293546, LOC106293573, LOC106293588, LOC106293590, LOC106293624,
LOC106293648, LOC106293653, LOC106293659, LOC106293667, LOC106293725, LOC106293739, LOC106293775, LOC106293780, LOC106293787, LOC106293846, LOC106293860, LOC106293870, LOC106293891, LOC106293902, LOC106293917, LOC106293938, LOC106293941, LOC106293992, LOC106294011, LOC106294048, LOC106294053, LOC106294098, LOC106294129, LOC106294136, LOC106294169,
LOC106294175, LOC106294180, LOC106294211, LOC106294213, LOC106294250, LOC106294283, LOC106294298, LOC106294322, LOC106294334, LOC106294352, LOC106294366, LOC106294402, LOC106294425, LOC106294428, LOC106294429, LOC106294440, LOC106294441, LOC106294453, LOC106294463, LOC106294464, LOC106294472, LOC106294473, LOC106294520, LOC106294538, LOC106294543,
LOC106294545, LOC106294566, LOC106294570, LOC106294587, LOC106294592, LOC106294593, LOC106294615, LOC106294620, LOC106294629, LOC106294657, LOC106294679, LOC106294698, LOC106294702, LOC106294713, LOC106294716, LOC106294741, LOC106294755, LOC106294765, LOC106294768, LOC106294776, LOC106294781, LOC106294784, LOC106294789, LOC106294805, LOC106294833,
LOC106294870, LOC106294883, LOC106294927, LOC106294928, LOC106294941, LOC106294947, LOC106294949, LOC106294957, LOC106294958, LOC106294959, LOC106294966, LOC106294970, LOC106294980, LOC106294982, LOC106294987, LOC106294993, LOC106295007, LOC106295009, LOC106295016, LOC106295046, LOC106295051, LOC106295056, LOC106295059, LOC106295061, LOC106295072,
LOC106295106, LOC106295123, LOC106295128, LOC106295131, LOC106295138, LOC106295144, LOC106295147, LOC106295159, LOC106295160, LOC106295172, LOC106295176, LOC106295181, LOC106295195, LOC106295197, LOC106295212, LOC106295215, LOC106295218, LOC106295224, LOC106295234, LOC106295244, LOC106295277, LOC106295298, LOC106295327, LOC106295329, LOC106295356,
LOC106295357, LOC106295374, LOC106295381, LOC106295382, LOC106295391, LOC106295403, LOC106295429, LOC106295441, LOC106295470, LOC106295493, LOC106295494, LOC106295510, LOC106295513, LOC106295557, LOC106295593, LOC106295616, LOC106295617, LOC106295632, LOC106295634, LOC106295671, LOC106295688, LOC106295704, LOC106295709, LOC106295717, LOC106295743,
LOC106295744, LOC106295763, LOC106295765, LOC106295791, LOC106295849, LOC106295854, LOC106295870, LOC106295875, LOC106295880, LOC106295905, LOC106295918, LOC106295929, LOC106295971, LOC106296001, LOC106296015, LOC106296038, LOC106296044, LOC106296058, LOC106296069, LOC106296070, LOC106296071, LOC106296102, LOC106296116, LOC106296236, LOC106296241,
LOC106296246, LOC106296315, LOC106296318, LOC106296324, LOC106296333, LOC106296344, LOC106296355, LOC106296357, LOC106296399, LOC106296404, LOC106296425, LOC106296434, LOC106296452, LOC106296463, LOC106296489, LOC106296491, LOC106296508, LOC106296522, LOC106296534, LOC106296548, LOC106296552, LOC106296559, LOC106296562, LOC106296580, LOC106296581,
LOC106296588, LOC106296602, LOC106296631, LOC106296662, LOC106296663, LOC106296682, LOC106296688, LOC106296691, LOC106296710, LOC106296725, LOC106296775, LOC106296787, LOC106296820, LOC106296831, LOC106296843, LOC106296850, LOC106296856, LOC106296875, LOC106296881, LOC106296901, LOC106296908, LOC106296921, LOC106296932, LOC106296934, LOC106296940,
LOC106296960, LOC106296970, LOC106296985, LOC106297003, LOC106297010, LOC106297012, LOC106297027, LOC106297036, LOC106297044, LOC106297111, LOC106297130, LOC106297133, LOC106297169, LOC106297174, LOC106297218, LOC106297225, LOC106297253, LOC106297270, LOC106297331, LOC106297333, LOC106297351, LOC106297356, LOC106297405, LOC106297423, LOC106297428,
LOC106297450, LOC106297451, LOC106297457, LOC106297459, LOC106297465, LOC106297474, LOC106297479, LOC106297515, LOC106297542, LOC106297545, LOC106297547, LOC106297555, LOC106297589, LOC106297604, LOC106297646, LOC106297677, LOC106297682, LOC106297686, LOC106297702, LOC106297707, LOC106297716, LOC106297717, LOC106297753, LOC106297766, LOC106297767,
LOC106297772, LOC106297779, LOC106297792, LOC106297827, LOC106297854, LOC106297863, LOC106297867, LOC106297872, LOC106297879, LOC106297892, LOC106297898, LOC106297903, LOC106297908, LOC106297911, LOC106297928, LOC106297974, LOC106298015, LOC106298026, LOC106298053, LOC106298085, LOC106298099, LOC106298161, LOC106298167, LOC106298178, LOC106298188,
LOC106298194, LOC106298204, LOC106298227, LOC106298286, LOC106298291, LOC106298298, LOC106298303, LOC106298330, LOC106298352, LOC106298356, LOC106298361, LOC106298384, LOC106298407, LOC106298477, LOC106298502, LOC106298512, LOC106298525, LOC106298551, LOC106298553, LOC106298557, LOC106298566, LOC106298585, LOC106298611, LOC106298618, LOC106298644,
LOC106298645, LOC106298665, LOC106298674, LOC106298681, LOC106298685, LOC106298695, LOC106298718, LOC106298725, LOC106298730, LOC106298751, LOC106298761, LOC106298765, LOC106298773, LOC106298774, LOC106298797, LOC106298842, LOC106298843, LOC106298849, LOC106298855, LOC106298856, LOC106298859, LOC106298875, LOC106298877, LOC106298967, LOC106299042,
LOC106299046, LOC106299055, LOC106299065, LOC106299081, LOC106299111, LOC106299135, LOC106299136, LOC106299159, LOC106299163, LOC106299166, LOC106299175, LOC106299181, LOC106299217, LOC106299267, LOC106299318, LOC106299329, LOC106299331, LOC106299357, LOC106299360, LOC106299363, LOC106299367, LOC106299390, LOC106299395, LOC106299415, LOC106299417,
LOC106299467, LOC106299479, LOC106299493, LOC106299506, LOC106299530, LOC106299564, LOC106299571, LOC106299572, LOC106299595, LOC106299643, LOC106299666, LOC106299685, LOC106299691, LOC106299702, LOC106299712, LOC106299747, LOC106299770, LOC106299777, LOC106299784, LOC106299811, LOC106299821, LOC106299872, LOC106299884, LOC106299905, LOC106299916,
LOC106299917, LOC106299922, LOC106299924, LOC106299957, LOC106299970, LOC106299971, LOC106299978, LOC106299979, LOC106299980, LOC106299986, LOC106299994, LOC106299997, LOC106300014, LOC106300023, LOC106300036, LOC106300063, LOC106300080, LOC106300096, LOC106300102, LOC106300117, LOC106300121, LOC106300133, LOC106300164, LOC106300165, LOC106300179,
LOC106300185, LOC106300187, LOC106300216, LOC106300217, LOC106300230, LOC106300239, LOC106300241, LOC106300303, LOC106300304, LOC106300307, LOC106300319, LOC106300326, LOC106300338, LOC106300361, LOC106300379, LOC106300384, LOC106300386, LOC106300387, LOC106300444, LOC106300453, LOC106300455, LOC106300457, LOC106300465, LOC106300481, LOC106300497,
LOC106300506, LOC106300507, LOC106300511, LOC106300526, LOC106300529, LOC106300540, LOC106300580, LOC106300586, LOC106300593, LOC106300609, LOC106300624, LOC106300684, LOC106300709, LOC106300720, LOC106300724, LOC106300739, LOC106300740, LOC106300749, LOC106300759, LOC106300761, LOC106300795, LOC106300814, LOC106300886, LOC106300908, LOC106300942,
LOC106300953, LOC106300966, LOC106301056, LOC106301063, LOC106301149, LOC106301161, LOC106301166, LOC106301216, LOC106301231, LOC106301251, LOC106301253, LOC106301308, LOC106301319, LOC106301334, LOC106301335, LOC106301342, LOC106301349, LOC106301356, LOC106301418, LOC106301425, LOC106301430, LOC106301453, LOC106301528, LOC106301530, LOC106301561,
LOC106301565, LOC106301572, LOC106301601, LOC106301609, LOC106301613, LOC106301619, LOC106301623, LOC106301624, LOC106301631, LOC106301656, LOC106301663, LOC106301695, LOC106301790, LOC106301840, LOC106301873, LOC106301876, LOC106301894, LOC106301903, LOC106301916, LOC106301945, LOC106301961, LOC106301978, LOC106301991, LOC106302011, LOC106302015,
LOC106302016, LOC106302029, LOC106302055, LOC106302063, LOC106302084, LOC106302098, LOC106302099, LOC106302101, LOC106302107, LOC106302140, LOC106302157, LOC106302213, LOC106302292, LOC106302306, LOC106302314, LOC106302327, LOC106302337, LOC106302350, LOC106302367, LOC106302398, LOC106302403, LOC106302421, LOC106302447, LOC106302449, LOC106302456,
LOC106302460, LOC106302465, LOC106302488, LOC106302494, LOC106302525, LOC106302533, LOC106302538, LOC106302548, LOC106302554, LOC106302561, LOC106302590, LOC106302604, LOC106302634, LOC106302646, LOC106302658, LOC106302677, LOC106302719, LOC106302727, LOC106302743, LOC106302748, LOC106302809, LOC106302819, LOC106302857, LOC106302878, LOC106302914,
LOC106302924, LOC106302927, LOC106302931, LOC106302949, LOC106302961, LOC106302979, LOC106302991, LOC106302998, LOC106303037, LOC106303059, LOC106303060, LOC106303095, LOC106303103, LOC106303137, LOC106303175, LOC106303183, LOC106303191, LOC106303210, LOC106303220, LOC106303222, LOC106303236, LOC106303261, LOC106303268, LOC106303279, LOC106303297,
LOC106303302, LOC106303311, LOC106303312, LOC106303325, LOC106303326, LOC106303386, LOC106303398, LOC106303423, LOC106303465, LOC106303467, LOC106303473, LOC106303486, LOC106303506, LOC106303510, LOC106303565, LOC106303574, LOC106303601, LOC106303604, LOC106303637, LOC106303677, LOC106303700, LOC106303705, LOC106303721, LOC106303727, LOC106303733,
LOC106303748, LOC106303774, LOC106303776, LOC106303783, LOC106303814, LOC106303826, LOC106303841, LOC106303857, LOC106303862, LOC106303863, LOC106303872, LOC106303875, LOC106303878, LOC106303898, LOC106303921, LOC106303929, LOC106303980, LOC106303984, LOC106304032, LOC106304035, LOC106304060, LOC106304077, LOC106304079, LOC106304089, LOC106304103,
LOC106304114, LOC106304129, LOC106304143, LOC106304150, LOC106304167, LOC106304182, LOC106304183, LOC106304186, LOC106304190, LOC106304220, LOC106304231, LOC106304250, LOC106304266, LOC106304271, LOC106304313, LOC106304403, LOC106304495, LOC106304517, LOC106304583, LOC106304601, LOC106304607, LOC106304615, LOC106304641, LOC106304646, LOC106304692,
LOC106304693, LOC106304708, LOC106304775, LOC106304851, LOC106304854, LOC106304861, LOC106304864, LOC106304873, LOC106304909, LOC106304915, LOC106304943, LOC106304961, LOC106304963, LOC106304970, LOC106305011, LOC106305029, LOC106305068, LOC106305082, LOC106305110, LOC106305126, LOC106305142, LOC106305152, LOC106305156, LOC106305161, LOC106305172,
LOC106305195, LOC106305232, LOC106305247, LOC106305252, LOC106305257, LOC106305314, LOC106305341, LOC106305344, LOC106305364, LOC106305385, LOC106305397, LOC106305425, LOC106305535, LOC106305554, LOC106305575, LOC106305641, LOC106305643, LOC106305669, LOC106305670, LOC106305695, LOC106305706, LOC106305739, LOC106305740, LOC106305750, LOC106305756,
LOC106305769, LOC106305771, LOC106305773, LOC106305790, LOC106305796, LOC106305855, LOC106305866, LOC106305898, LOC106305901, LOC106305902, LOC106305912, LOC106305915, LOC106305930, LOC106305941, LOC106305994, LOC106306027, LOC106306050, LOC106306064, LOC106306097, LOC106306101, LOC106306143, LOC106306149, LOC106306153, LOC106306170, LOC106306187,
LOC106306206, LOC106306213, LOC106306214, LOC106306216, LOC106306217, LOC106306232, LOC106306249, LOC106306250, LOC106306283, LOC106306288, LOC106306321, LOC106306357, LOC106306364, LOC106306389, LOC106306425, LOC106306438, LOC106306455, LOC106306458, LOC106306493, LOC106306548, LOC106306559, LOC106306584, LOC106306585, LOC106306588, LOC106306590,
LOC106306595, LOC106306605, LOC106306608, LOC106306626, LOC106306629, LOC106306632, LOC106306658, LOC106306673, LOC106306697, LOC106306703, LOC106306705, LOC106306720, LOC106306728, LOC106306730, LOC106306735, LOC106306759, LOC106306785, LOC106306789, LOC106306793, LOC106306808, LOC106306853, LOC106306854, LOC106306876, LOC106306913, LOC106306929,
LOC106306942, LOC106306944, LOC106306953, LOC106306955, LOC106306978, LOC106307005, LOC106307016, LOC106307039, LOC106307042, LOC106307062, LOC106307078, LOC106307127, LOC106307176, LOC106307177, LOC106307189, LOC106307191, LOC106307215, LOC106307218, LOC106307282, LOC106307302, LOC106307384, LOC106307410, LOC106307433, LOC106307463, LOC106307468,
LOC106307473, LOC106307480, LOC106307491, LOC106307500, LOC106307505, LOC106307525, LOC106307565, LOC106307579, LOC106307592, LOC106307612, LOC106307619, LOC106307643, LOC106307653, LOC106307669, LOC106307671, LOC106307686, LOC106307688, LOC106307696, LOC106307746, LOC106307751, LOC106307756, LOC106307759, LOC106307790, LOC106307835, LOC106307838,
LOC106307847, LOC106307865, LOC106307883, LOC106307903, LOC106307907, LOC106307913, LOC106307950, LOC106307957, LOC106307971, LOC106307993, LOC106308011, LOC106308015, LOC106308025, LOC106308046, LOC106308062, LOC106308082, LOC106308090, LOC106308091, LOC106308108, LOC106308110, LOC106308122, LOC106308157, LOC106308227, LOC106308313, LOC106308320,
LOC106308325, LOC106308337, LOC106308346, LOC106308348, LOC106308349, LOC106308360, LOC106308369, LOC106308414, LOC106308420, LOC106308424, LOC106308425, LOC106308427, LOC106308495, LOC106308510, LOC106308513, LOC106308527, LOC106308541, LOC106308548, LOC106308554, LOC106308578, LOC106308618, LOC106308619, LOC106308634, LOC106308640, LOC106308689,
LOC106308698, LOC106308708, LOC106308709, LOC106308726, LOC106308728, LOC106308733, LOC106308753, LOC106308767, LOC106308777, LOC106308797, LOC106308807, LOC106308819, LOC106308824, LOC106308896, LOC106308911, LOC106308932, LOC106308988, LOC106309000, LOC106309014, LOC106309039, LOC106309120, LOC106309179, LOC106309187, LOC106309214, LOC106309233,
LOC106309237, LOC106309244, LOC106309253, LOC106309273, LOC106309284, LOC106309293, LOC106309311, LOC106309312, LOC106309370, LOC106309487, LOC106309488, LOC106309496, LOC106309508, LOC106309521, LOC106309544, LOC106309546, LOC106309579, LOC106309592, LOC106309593, LOC106309603, LOC106309618, LOC106309627, LOC106309635, LOC106309639, LOC106309655,
LOC106309658, LOC106309659, LOC106309667, LOC106309669, LOC106309671, LOC106309677, LOC106309680, LOC106309683, LOC106309707, LOC106309718, LOC106309734, LOC106309750, LOC106309756, LOC106309767, LOC106309792, LOC106309802, LOC106309809, LOC106309814, LOC106309816, LOC106309825, LOC106309852, LOC106309871, LOC106309899, LOC106309905, LOC106309920,
LOC106309923, LOC106309924, LOC106309926, LOC106309936, LOC106309939, LOC106309941, LOC106309955, LOC106309992, LOC106310003, LOC106310059, LOC106310066, LOC106310071, LOC106310075, LOC106310089, LOC106310090, LOC106310091, LOC106310126, LOC106310133, LOC106310143, LOC106310145, LOC106310148, LOC106310153, LOC106310185, LOC106310224, LOC106310242,
LOC106310247, LOC106310281, LOC106310296, LOC106310358, LOC106310407, LOC106310428, LOC106310430, LOC106310439, LOC106310493, LOC106310525, LOC106310546, LOC106310558, LOC106310595, LOC106310645, LOC106310652, LOC106310705, LOC106310707, LOC106310713, LOC106310755, LOC106310767, LOC106310782, LOC106310790, LOC106310793, LOC106310794, LOC106310805,
LOC106310840, LOC106310856, LOC106310869, LOC106310875, LOC106310916, LOC106310917, LOC106310919, LOC106310925, LOC106310939, LOC106310955, LOC106310969, LOC106310994, LOC106311006, LOC106311062, LOC106311085, LOC106311155, LOC106311163, LOC106311188, LOC106311205, LOC106311217, LOC106311242, LOC106311244, LOC106311253, LOC106311286, LOC106311288,
LOC106311322, LOC106311342, LOC106311351, LOC106311364, LOC106311388, LOC106311411, LOC106311427, LOC106311454, LOC106311465, LOC106311481, LOC106311500, LOC106311508, LOC106311547, LOC106311565, LOC106311567, LOC106311573, LOC106311581, LOC106311589, LOC106311592, LOC106311595, LOC106311601, LOC106311613, LOC106311654, LOC106311692, LOC106311695,
LOC106311696, LOC106311697, LOC106311723, LOC106311724, LOC106311741, LOC106311764, LOC106311768, LOC106311769, LOC106311794, LOC106311806, LOC106311809, LOC106311817, LOC106311826, LOC106311840, LOC106311842, LOC106311844, LOC106311868, LOC106311875, LOC106311880, LOC106311906, LOC106311907, LOC106311926, LOC106311932, LOC106311933, LOC106311936,
LOC106311974, LOC106311992, LOC106311993, LOC106311994, LOC106312030, LOC106312037, LOC106312058, LOC106312079, LOC106312083, LOC106312095, LOC106312110, LOC106312155, LOC106312165, LOC106312200, LOC106312203, LOC106312210, LOC106312233, LOC106312251, LOC106312256, LOC106312262, LOC106312263, LOC106312264, LOC106312292, LOC106312300, LOC106312301,
LOC106312308, LOC106312325, LOC106312353, LOC106312358, LOC106312404, LOC106312413, LOC106312414, LOC106312453, LOC106312460, LOC106312463, LOC106312465, LOC106312474, LOC106312511, LOC106312543, LOC106312563, LOC106312579, LOC106312581, LOC106312599, LOC106312606, LOC106312615, LOC106312635, LOC106312637, LOC106312655, LOC106312656, LOC106312657,
LOC106312659, LOC106312663, LOC106312683, LOC106312686, LOC106312702, LOC106312717, LOC106312721, LOC106312727, LOC106312743, LOC106312745, LOC106312769, LOC106312809, LOC106312817, LOC106312854, LOC106312860, LOC106312874, LOC106312880, LOC106312888, LOC106312942, LOC106312948, LOC106312950, LOC106312951, LOC106312958, LOC106312959, LOC106312984,
LOC106313008, LOC106313022, LOC106313031, LOC106313043, LOC106313058, LOC106313064, LOC106313071, LOC106313083, LOC106313108, LOC106313114, LOC106313120, LOC106313140, LOC106313141, LOC106313147, LOC106313152, LOC106313162, LOC106313165, LOC106313196, LOC106313203, LOC106313218, LOC106313238, LOC106313251, LOC106313258, LOC106313267, LOC106313297,
LOC106313335, LOC106313339, LOC106313381, LOC106313392, LOC106313395, LOC106313405, LOC106313412, LOC106313415, LOC106313420, LOC106313424, LOC106313426, LOC106313450, LOC106313458, LOC106313489, LOC106313521, LOC106313564, LOC106313601, LOC106313620, LOC106313626, LOC106313639, LOC106313653, LOC106313664, LOC106313669, LOC106313673, LOC106313697,
LOC106313700, LOC106313737, LOC106313740, LOC106313742, LOC106313746, LOC106313756, LOC106313759, LOC106313798, LOC106313799, LOC106313809, LOC106313842, LOC106313887, LOC106313908, LOC106313933, LOC106313960, LOC106313971, LOC106313975, LOC106314012, LOC106314026, LOC106314043, LOC106314069, LOC106314073, LOC106314111, LOC106314130, LOC106314139,
LOC106314145, LOC106314149, LOC106314163, LOC106314172, LOC106314207, LOC106314217, LOC106314226, LOC106314247, LOC106314310, LOC106314314, LOC106314338, LOC106314392, LOC106314422, LOC106314454, LOC106314484, LOC106314506, LOC106314570, LOC106314588, LOC106314599, LOC106314608, LOC106314649, LOC106314672, LOC106314679, LOC106314709, LOC106314711,
LOC106314715, LOC106314738, LOC106314746, LOC106314764, LOC106314765, LOC106314779, LOC106314791, LOC106314819, LOC106314835, LOC106314866, LOC106314868, LOC106314870, LOC106314937, LOC106314960, LOC106314994, LOC106315068, LOC106315106, LOC106315128, LOC106315136, LOC106315143, LOC106315163, LOC106315171, LOC106315174, LOC106315177, LOC106315180,
LOC106315194, LOC106315213, LOC106315220, LOC106315238, LOC106315242, LOC106315260, LOC106315272, LOC106315273, LOC106315277, LOC106315279, LOC106315302, LOC106315307, LOC106315335, LOC106315379, LOC106315384, LOC106315406, LOC106315418, LOC106315478, LOC106315507, LOC106315516, LOC106315537, LOC106315569, LOC106315585, LOC106315608, LOC106315610,
LOC106315614, LOC106315633, LOC106315668, LOC106315687, LOC106315709, LOC106315713, LOC106315727, LOC106315729, LOC106315736, LOC106315743, LOC106315744, LOC106315756, LOC106315762, LOC106315768, LOC106315798, LOC106315803, LOC106315809, LOC106315811, LOC106315812, LOC106315813, LOC106315817, LOC106315818, LOC106315837, LOC106315841, LOC106315843,
LOC106315848, LOC106315859, LOC106315868, LOC106315890, LOC106315900, LOC106315903, LOC106315918, LOC106315945, LOC106315946, LOC106315949, LOC106315952, LOC106315977, LOC106316025, LOC106316033, LOC106316052, LOC106316078, LOC106316090, LOC106316092, LOC106316094, LOC106316122, LOC106316139, LOC106316144, LOC106316153, LOC106316155, LOC106316180,
LOC106316182, LOC106316208, LOC106316221, LOC106316272, LOC106316302, LOC106316344, LOC106316351, LOC106316399, LOC106316424, LOC106316429, LOC106316433, LOC106316523, LOC106316530, LOC106316534, LOC106316564, LOC106316591, LOC106316631, LOC106316661, LOC106316714, LOC106316774, LOC106316815, LOC106316825, LOC106316876, LOC106316880, LOC106316894,
LOC106316906, LOC106316929, LOC106316933, LOC106316966, LOC106317008, LOC106317017, LOC106317054, LOC106317063, LOC106317067, LOC106317078, LOC106317125, LOC106317164, LOC106317183, LOC106317210, LOC106317213, LOC106317223, LOC106317231, LOC106317237, LOC106317246, LOC106317249, LOC106317284, LOC106317288, LOC106317301, LOC106317311, LOC106317324,
LOC106317338, LOC106317340, LOC106317381, LOC106317388, LOC106317394, LOC106317408, LOC106317482, LOC106317520, LOC106317540, LOC106317549, LOC106317561, LOC106317591, LOC106317624, LOC106317636, LOC106317655, LOC106317656, LOC106317662, LOC106317722, LOC106317724, LOC106317735, LOC106317741, LOC106317743, LOC106317750, LOC106317763, LOC106317769,
LOC106317773, LOC106317783, LOC106317798, LOC106317818, LOC106317828, LOC106317832, LOC106317834, LOC106317838, LOC106317870, LOC106317892, LOC106317925, LOC106317926, LOC106317937, LOC106317974, LOC106317977, LOC106317978, LOC106318001, LOC106318021, LOC106318035, LOC106318036, LOC106318045, LOC106318049, LOC106318062, LOC106318065, LOC106318072,
LOC106318085, LOC106318087, LOC106318089, LOC106318099, LOC106318100, LOC106318104, LOC106318108, LOC106318117, LOC106318125, LOC106318133, LOC106318144, LOC106318158, LOC106318170, LOC106318175, LOC106318183, LOC106318189, LOC106318191, LOC106318197, LOC106318213, LOC106318214, LOC106318215, LOC106318231, LOC106318239, LOC106318240, LOC106318242,
LOC106318245, LOC106318250, LOC106318264, LOC106318295, LOC106318300, LOC106318308, LOC106318313, LOC106318320, LOC106318339, LOC106318349, LOC106318405, LOC106318418, LOC106318422, LOC106318475, LOC106318477, LOC106318478, LOC106318513, LOC106318516, LOC106318517, LOC106318521, LOC106318536, LOC106318537, LOC106318540, LOC106318547, LOC106318550

Regulon: LOC106343506 targets
